Transport, Outer Membrane Porin in Desulforhopalus singaporensis DSM 12130
Subsystem of EMBL GEMs Desulforhopalus singaporensis DSM 12130, a genome-scale metabolic model of Desulforhopalus singaporensis DSM 12130. It holds 55 reactions and 3 genes.
The model file names no subsystems; reactions are grouped by the subsystem or pathway that their identifiers have in BiGG, VMH, KEGG or MetaCyc, so a group may be only a fragment of its pathway.

1. 3 hydroxyphenylacetic acid transport via diffusion extracellular to periplasm (3hoxpactex)
   3 Hydroxyphenylacetic acid [extracellular space] ⇌ 3 Hydroxyphenylacetic acid [periplasm]

2. Acetate transport via diffusion (extracellular to periplasm) (ACtex)
   Acetate [extracellular space] ⇌ Acetate [periplasm]
   Genes: WP_092224436.1 or WP_092225849.1

3. L-alanine transport via diffusion (extracellular to periplasm) (ALAtex)
   L-Alanine [extracellular space] ⇌ L-Alanine [periplasm]

4. L-asparagine transport via diffusion (extracellular to periplasm) (ASNtex)
   L-Asparagine [extracellular space] ⇌ L-Asparagine [periplasm]

5. Butyrate transport via diffusion (extracellular to periplasm) (BUTtex)
   Butyrate (n-C4:0) [extracellular space] ⇌ Butyrate (n-C4:0) [periplasm]
   Genes: WP_092224436.1 or WP_092225849.1

6. Calcium (Ca+2) transport via diffusion (extracellular to periplasm) (CA2tex), EC 3.6.3.8
   Calcium [extracellular space] ⇌ Calcium [periplasm]
   Genes: WP_092224436.1 or WP_092225849.1

7. Cadmium (Cd+2) transport via diffusion (extracellular to periplasm) (CD2tex)
   Cadmium [extracellular space] ⇌ Cadmium [periplasm]
   Genes: WP_092224436.1 or WP_092225849.1

8. Choline transport via diffusion (extracellular to periplasm) (CHLtex)
   Choline [extracellular space] ⇌ Choline [periplasm]

9. Chloride (Cl-1) transport via diffusion (extracellular to periplasm) (CLtex)
   Chloride [extracellular space] ⇌ Chloride [periplasm]
   Genes: WP_092224436.1 or WP_092225849.1

10. CO2 transport via diffusion (extracellular to periplasm) (CO2tex)
   CO2 [extracellular space] ⇌ CO2 [periplasm]
   Genes: WP_092224436.1 or WP_092225849.1

11. Cobalt (Co+2) transport via diffusion (extracellular to periplasm) (COBALT2tex)
   Co2+ [extracellular space] ⇌ Co2+ [periplasm]
   Genes: WP_092224436.1 or WP_092225849.1

12. Copper (Cu+2) transport via diffusion (extracellular to periplasm) (CU2tex)
   Cu2+ [extracellular space] ⇌ Cu2+ [periplasm]
   Genes: WP_092224436.1 or WP_092225849.1

13. Decanoate transport via diffusion (extracellular to periplasm) (DCAtex)
   Decanoate (n-C10:0) [extracellular space] ⇌ Decanoate (n-C10:0) [periplasm]

14. Ethanol transport via diffusion (extracellular to periplasm) (ETOHtex)
   Ethanol [extracellular space] ⇌ Ethanol [periplasm]
   Genes: WP_092224436.1 or WP_092225849.1

15. Iron (II) transport via diffusion (extracellular to periplasm) (FE2tex)
   Fe2+ [extracellular space] ⇌ Fe2+ [periplasm]
   Genes: WP_092224436.1 or WP_092225849.1

16. Iron (III) transport via diffusion (extracellular to periplasm) (FE3tex)
   Fe3+ [extracellular space] ⇌ Fe3+ [periplasm]
   Genes: WP_092224436.1 or WP_092225849.1

17. Formate transport via diffusion (extracellular to periplasm) (FORtex)
   Formate [extracellular space] ⇌ Formate [periplasm]
   Genes: WP_092224436.1 or WP_092225849.1

18. Glycero-3-phosphoethanolamine transport via diffusion (extracellular to periplasm) (G3PEtex)
   Sn-Glycero-3-phosphoethanolamine [extracellular space] ⇌ Sn-Glycero-3-phosphoethanolamine [periplasm]

19. L-galactonate transport via diffusion (extracellular to periplasm) (GALCTNLtex)
   L-Galactonate [extracellular space] ⇌ L-Galactonate [periplasm]

20. D-glucuronat transport via diffusion (extracellular to periplasm) (GLCURtex)
   D-Glucuronate [extracellular space] ⇌ D-Glucuronate [periplasm]
   Genes: WP_092224436.1 or WP_092225849.1

21. Glycerol transport via diffusion (extracellular to periplasm) (GLYCtex)
   Glycerol [extracellular space] ⇌ Glycerol [periplasm]
   Genes: WP_092224436.1 or WP_092225849.1

22. Glycine transport via diffusion (extracellular to periplasm) (GLYtex)
   Glycine [extracellular space] ⇌ Glycine [periplasm]

23. Glutathione transport via diffusion (extracellular to periplasm) (GTHRDtex)
   Reduced glutathione [extracellular space] ⇌ Reduced glutathione [periplasm]

24. H2O transport via diffusion (extracellular to periplasm) (H2Otex)
   H2O [extracellular space] ⇌ H2O [periplasm]
   Genes: WP_092222724.1 or WP_092224436.1 or WP_092225849.1 (can also be spontaneous)

25. Hydrogen transport via diffusion (extracellular to periplasm) (H2tex)
   H2 [extracellular space] ⇌ H2 [periplasm]
   Genes: WP_092224436.1 or WP_092225849.1

26. 3-hydroxycinnamic acid transport via diffusion (extracellular to periplasm) (HCINNMtex)
   3-hydroxycinnamic acid [extracellular space] ⇌ 3-hydroxycinnamic acid [periplasm]

27. L-histidine transport via diffusion (extracellular to periplasm) (HIStex)
   L-Histidine [extracellular space] ⇌ L-Histidine [periplasm]

28. Proton transport via diffusion (extracellular to periplasm) (Htex)
   H+ [extracellular space] ⇌ H+ [periplasm]
   Genes: WP_092224436.1 or WP_092225849.1

29. Hexanoate transport via diffusion (extracellular to periplasm) (HXAtex)
   Hexanoate (n-C6:0) [extracellular space] ⇌ Hexanoate (n-C6:0) [periplasm]

30. Hypoxanthine transport via diffusion (extracellular to periplasm) (HYXNtex)
   Hypoxanthine [extracellular space] ⇌ Hypoxanthine [periplasm]
   Genes: WP_092224436.1 or WP_092225849.1

31. L-isoleucine transport via diffusion (extracellular to periplasm) (ILEtex)
   L-Isoleucine [extracellular space] ⇌ L-Isoleucine [periplasm]
   Genes: WP_092224436.1 or WP_092225849.1

32. Potassium transport via diffusion (extracellular to periplasm) (Ktex)
   Potassium [extracellular space] ⇌ Potassium [periplasm]
   Genes: WP_092224436.1 or WP_092225849.1

33. L-leucine transport via diffusion (extracellular to periplasm) (LEUtex)
   L-Leucine [extracellular space] ⇌ L-Leucine [periplasm]
   Genes: WP_092224436.1 or WP_092225849.1

34. L-lysine transport via diffusion (extracellular to periplasm) (LYStex)
   L-Lysine [extracellular space] ⇌ L-Lysine [periplasm]
   Genes: WP_092224436.1 or WP_092225849.1

35. Methanol transport via diffusion (extracellular to periplasm) (MEOHtex)
   Methanol [extracellular space] ⇌ Methanol [periplasm]
   Genes: WP_092224436.1 or WP_092225849.1

36. L-methionine transport via diffusion (extracellular to periplasm) (METtex)
   L-Methionine [extracellular space] ⇌ L-Methionine [periplasm]

37. Magnesium (Mg+2) transport via diffusion (extracellular to periplasm) (MG2tex)
   Magnesium [extracellular space] ⇌ Magnesium [periplasm]
   Genes: WP_092224436.1 or WP_092225849.1

38. Manganese (Mn+2) transport via diffusion (extracellular to periplasm) (MNtex)
   Mn2+ [extracellular space] ⇌ Mn2+ [periplasm]
   Genes: WP_092224436.1 or WP_092225849.1

39. Molybdate transport via diffusion (extracellular to periplasm) (MOBDtex)
   Molybdate [extracellular space] ⇌ Molybdate [periplasm]
   Genes: WP_092224436.1 or WP_092225849.1

40. Sodium transport via diffusion (extracellular to periplasm) (NAtex)
   Sodium [extracellular space] ⇌ Sodium [periplasm]
   Genes: WP_092224436.1 or WP_092225849.1

41. Ammonia transport via diffusion (extracellular to periplasm) (NH4tex)
   Ammonium [extracellular space] ⇌ Ammonium [periplasm]
   Genes: WP_092224436.1 or WP_092225849.1 (can also be spontaneous)

42. Nickel transport via diffusion (extracellular to periplasm) (NI2tex)
   Nickel [extracellular space] ⇌ Nickel [periplasm]
   Genes: WP_092224436.1 or WP_092225849.1

43. Nitrite transport via diffusion (extracellular to periplasm) (NO2tex)
   Nitrite [extracellular space] ⇌ Nitrite [periplasm]
   Genes: WP_092224436.1 or WP_092225849.1

44. Nitrate transport via diffusion (extracellular to periplasm) (NO3tex)
   Nitrate [extracellular space] ⇌ Nitrate [periplasm]
   Genes: WP_092224436.1 or WP_092225849.1

45. Octanoate transport via diffusion (extracellular to periplasm) (OCTAtex)
   Octanoate (n-C8:0) [extracellular space] ⇌ Octanoate (n-C8:0) [periplasm]

46. Phosphate transport via diffusion (extracellular to periplasm) (PItex)
   Phosphate [extracellular space] ⇌ Phosphate [periplasm]
   Genes: WP_092224436.1 or WP_092225849.1

47. Propionate transport via diffusion (PPAtex)
   Propionate (n-C3:0) [extracellular space] ⇌ Propionate (n-C3:0) [periplasm]
   Genes: WP_092224436.1 or WP_092225849.1

48. L-Prolinylglycine transport via diffusion (extracellular to periplasm) (PROGLYtex)
   L-Prolinylglycine [extracellular space] ⇌ L-Prolinylglycine [periplasm]

49. Pyruvate transport via diffusion (extracellular to periplasm) (PYRtex)
   Pyruvate [extracellular space] ⇌ Pyruvate [periplasm]
   Genes: WP_092224436.1 or WP_092225849.1

50. Sulfate transport via diffusion (extracellular to periplasm) (SO4tex)
   Sulfate [extracellular space] ⇌ Sulfate [periplasm]
   Genes: WP_092224436.1 or WP_092225849.1

51. D-tartrate transport via diffusion (extracellular to periplasm) (TARTRDtex)
   D-tartrate [extracellular space] ⇌ D-tartrate [periplasm]

52. Taurine transport via diffusion (extracellular to periplasm) (TAURtex)
   Taurine [extracellular space] ⇌ Taurine [periplasm]
   Genes: WP_092224436.1 or WP_092225849.1

53. Trehalose transport via diffusion (extracellular to periplasm) (TREtex)
   Trehalose [extracellular space] ⇌ Trehalose [periplasm]

54. L-valine transport via diffusion (extracellular to periplasm) (VALtex)
   L-Valine [extracellular space] ⇌ L-Valine [periplasm]
   Genes: WP_092224436.1 or WP_092225849.1

55. Zinc (Zn+2) transport via diffusion (extracellular to periplasm) (Zn2tex)
   Zinc [extracellular space] ⇌ Zinc [periplasm]
   Genes: WP_092224436.1 or WP_092225849.1

Genes: WP_092224436.1, WP_092225849.1, WP_092222724.1